Protein modification > protein folding and quality control > NAC ribosome-associated chaperone complex > alpha subunit
Galdieria sulphuraria, MapMan bin assignment (Mercator4 X4, Ensembl Plants 39)

Identifier: 18.13.3.1
Parent bin: Protein modification > protein folding and quality control > NAC ribosome-associated chaperone complex

Genes assigned to this bin (1):
- Gasu_49770 (nascent polypeptide-associated complex subunit alpha)
